A KEGG organism pathway
Organism: Caldicellulosiruptor obsidiansis (Prokaryotes > Bacteria > other Bacillota > Caldicellulosiruptor)
The steps and any description are KEGG's general ones. This genome's genes are matched to them by orthology.

## Interactions and regulation (reference wiring, genes placed by orthology)
Key: -> activation, -| inhibition, => induced expression, =| repressed expression, --- binding, -+- dissociation, ..> indirect effect, -/- lost interaction, ... state change.
COB47_1583 [cheA]/COB47_1930 [cheA]/COB47_2005 [cheA] -> COB47_1584 [cheY] group (COB47_1584 [cheY], COB47_1940 [cheY], COB47_2011 [cheY], COB47_0534 [cheY], COB47_0161 [cheY]); COB47_2012 [cheB]/COB47_0732 [cheB]/COB47_0268 [cheB] (phosphorylation)
COB47_2012 [cheB]/COB47_0732 [cheB]/COB47_0268 [cheB] -> COB47_0533 [mcp] group (COB47_0533 [mcp], COB47_0204 [mcp], COB47_2014 [mcp], COB47_2070 [mcp], COB47_0529 [mcp], COB47_0565 [mcp], COB47_0566 [mcp], COB47_1403 [mcp], COB47_1581 [mcp], COB47_2310 [mcp], COB47_2078 [mcp]) (demethylation, inhibition)
COB47_0533 [mcp] group -> the complex of COB47_1582 [cheW] group (COB47_1582 [cheW], COB47_1879 [cheW], COB47_1929 [cheW], COB47_2013 [cheW]) + COB47_1583 [cheA]/COB47_1930 [cheA]/COB47_2005 [cheA]
COB47_1584 [cheY] group ..> the complex of COB47_1941 [fliN] + COB47_1942 [fliM] + COB47_1953 [fliG]
COB47_1584 [cheY] group -+- COB47_1928 [cheC]
COB47_1928 [cheC] --- COB47_1927 [cheD]
COB47_1927 [cheD] -> COB47_0533 [mcp] group
the complex of COB47_1941 [fliN] + COB47_1942 [fliM] + COB47_1953 [fliG] ..> the complex of COB47_1453 [motA] + COB47_1452 [motB]
COB47_2006 [cheR]/COB47_0770 [cheR] -> COB47_0533 [mcp] group (methylation, inhibition)
COB47_1915 [cheX]/COB47_2007 [cheX] -| COB47_1584 [cheY] group (dephosphorylation)
COB47_1941 [fliN] -| COB47_1584 [cheY] group (dephosphorylation)
D-Galactose -> COB47_0104 [mglB]

## Genes
COB47_0533: chemotaxis sensory transducer [K03406]
COB47_0204: methyl-accepting chemotaxis sensory transducer [K03406]
COB47_2014: methyl-accepting chemotaxis sensory transducer [K03406]
COB47_2070: methyl-accepting chemotaxis sensory transducer [K03406]
COB47_0529: methyl-accepting chemotaxis sensory transducer [K03406]
COB47_0565: hypothetical protein [K03406]
COB47_0566: histidine kinase HAMP region domain protein [K03406]
COB47_1403: methyl-accepting chemotaxis sensory transducer with Cache sensor [K03406]
COB47_1581: methyl-accepting chemotaxis sensory transducer [K03406]
COB47_2310: methyl-accepting chemotaxis sensory transducer [K03406]
COB47_2078: methyl-accepting chemotaxis sensory transducer [K03406]
COB47_0104: D-galactose ABC transporter substrate binding protein precursor [K10540]
COB47_1583: CheA signal transduction histidine kinase [K03407; EC 2.7.13.3]
COB47_1930: CheA signal transduction histidine kinase [K03407; EC 2.7.13.3]
COB47_2005: CheA signal transduction histidine kinase [K03407; EC 2.7.13.3]
COB47_1582: CheW protein [K03408]
COB47_1879: CheW protein [K03408]
COB47_1929: CheW protein [K03408]
COB47_2013: CheW protein [K03408]
COB47_1584: response regulator receiver protein [K03413]
COB47_1940: response regulator receiver protein [K03413]
COB47_2011: response regulator receiver protein [K03413]
COB47_0534: response regulator receiver protein [K03413]
COB47_0161: response regulator receiver protein [K03413]
COB47_1928: CheC, inhibitor of MCP methylation [K03410]
COB47_1915: CheC domain protein [K03409]
COB47_2007: CheC domain protein [K03409]
COB47_2012: response regulator receiver modulated CheB methylesterase [K03412; EC 3.1.1.61, 3.5.1.44]
COB47_0732: response regulator receiver modulated CheB methylesterase [K03412; EC 3.1.1.61, 3.5.1.44]
COB47_0268: response regulator receiver modulated CheB methylesterase [K03412; EC 3.1.1.61, 3.5.1.44]
COB47_1927: CheD, stimulates methylation of MCP proteins [K03411; EC 3.5.1.44]
COB47_2006: MCP methyltransferase, CheR-type [K00575; EC 2.1.1.80]
COB47_0770: MCP methyltransferase, CheR-type [K00575; EC 2.1.1.80]
COB47_1953: flagellar motor switch protein FliG [K02410]
COB47_1942: flagellar motor switch protein FliM [K02416]
COB47_1941: CheC, inhibitor of MCP methylation / FliN fusion protein [K02417]
COB47_1453: MotA/TolQ/ExbB proton channel [K02556]
COB47_1452: OmpA/MotB domain protein [K02557]

Name of this pathway: Bacterial chemotaxis - Caldicellulosiruptor obsidiansis
KEGG pathway cob02030
Class: Cellular Processes > Cell motility

Chemotaxis is the process by which cells sense chemical gradients in their environment and then move towards more favorable conditions. In chemotaxis, events at the receptors control autophosphorylation of the CheA histidine kinase, and the phosphohistidine is the substrate for the response regulator CheY, which catalyzes the transfer of the phosphoryl group to a conserved aspartate. The resulting CheY-P can interact with the switch mechanism in the motor. This interaction causes a change in behavior, such as in direction or speed of rotation of flagella.
